Glycine, serine, alanine, and threonine metabolism in Prolixibacter bellariivorans ATCC BAA 1284
Subsystem of EMBL GEMs Prolixibacter bellariivorans ATCC BAA 1284, a genome-scale metabolic model of Prolixibacter bellariivorans ATCC BAA 1284. It holds 3 reactions and 3 genes.
The model file names no subsystems; reactions are grouped by the subsystem or pathway that their identifiers have in BiGG, VMH, KEGG or MetaCyc, so a group may be only a fragment of its pathway.

reaction | equation | compartment | EC | gene rule | PMID
GLYATi: Glycine C acetyltransferase  irreversible | L-2-Amino-3-oxobutanoate + CoA -> Acetyl-CoA + Glycine | cytosol | 2.3.1.37 | WP_025862873.1 | -
THRA2i: L-allo-Threonine Aldolase | L-Allo-threonine -> Acetaldehyde + Glycine | cytosol | 4.1.2.5 | WP_025863606.1 or WP_025865333.1 | -
THRAi: Threonine aldolase | L-Threonine -> Acetaldehyde + Glycine | cytosol | 4.1.2.5 | WP_025863606.1 or WP_025865333.1 | -